Organism: Spirodela polyrhiza
Source: MapMan bin assignment (PLAZA 5.0)

Genes assigned to this bin (1):
- Spipo0G0040600

MapMan bin: Phytohormone action > salicylic acid > perception and signal transduction > receptor protein (NPR3/4)
Identifier: 11.8.2.1
Parent bin: Phytohormone action > salicylic acid > perception and signal transduction
